Protein sumoylation in Pseudocercospora musae

Class: Protein modification. Proteins placed by automatic annotation (unreviewed entries).

Other members. Genes: AC579_3922 (A0A139HA14), AC579_9156 (A0A139I6I9), AC579_6163 (A0A139IS01)
